Proline degradation in Paracoccus denitrificans PD1222

Genome GCF_000203895.1 (Alphaproteobacteria); 2 of 2 orthologous groups present.

- AdhE, Succinate-semialdehyde dehydrogenase (COG1012; EC 1.2.1.16): PDEN_RS00870 (WP_011746529.1, 483 aa), PDEN_RS01075 (WP_011746570.1, 476 aa), PDEN_RS01170 (WP_011746590.1, 492 aa), PDEN_RS01395 (WP_011746636.1, 483 aa), PDEN_RS05050 (WP_011747344.1, 469 aa), PDEN_RS05230 (WP_011747382.1, 494 aa), PDEN_RS06190 (WP_011747577.1, 481 aa), PDEN_RS08405 (WP_011748005.1, 467 aa), PDEN_RS09375 (WP_011748189.1, 481 aa), PDEN_RS09895 (WP_011748280.1, 460 aa), PDEN_RS11220 (WP_011748543.1, 490 aa), PDEN_RS11755 (WP_011748649.1, 508 aa), PDEN_RS13715 (WP_011749030.1, 483 aa), PDEN_RS15955 (WP_011749477.1, 477 aa), PDEN_RS16035 (WP_011749494.1, 499 aa), PDEN_RS16185 (WP_011749524.1, 470 aa), PDEN_RS16210 (WP_011749527.1, 508 aa), PDEN_RS19400 (WP_011750131.1, 776 aa), PDEN_RS21990 (WP_011750642.1, 477 aa), PDEN_RS22320 (WP_011750704.1, 499 aa), PDEN_RS22655 (WP_011750772.1, 462 aa), PDEN_RS23225 (WP_011750885.1, 524 aa), PDEN_RS23655 (WP_011750972.1, 501 aa), PDEN_RS23885 (WP_086000179.1, 549 aa), PDEN_RS23915 (WP_011751024.1, 686 aa), PDEN_RS24215 (WP_011751084.1, 504 aa), PDEN_RS24580 (WP_041530829.1, 496 aa), PDEN_RS24715 (WP_011751187.1, 482 aa), PDEN_RS24725 (WP_011751189.1, 487 aa)
  (1) succinate semialdehyde + NADP(+) + H2O = succinate + NADPH + 2 H(+). (2) succinate semialdehyde + NAD(+) + H2O = succinate + NADH + 2 H(+)
- PutA, Proline dehydrogenase (COG0506; EC 1.5.5.2): PDEN_RS04685 (WP_011747282.1, 1139 aa)
  L-proline + a quinone = (S)-1-pyrroline-5-carboxylate + a quinol + H(+)
